MapMan bin: Cell wall organisation > sporopollenin > biosynthesis
Species: Brassica rapa
Database: MapMan bin assignment (PLAZA 5.0)
Identifier: 21.8.1
Parent bin: Cell wall organisation > sporopollenin
Child terms with annotated genes: Cell wall organisation > sporopollenin > biosynthesis > transcriptional regulator (MS1) (1); Cell wall organisation > sporopollenin > biosynthesis > transcriptional key regulator (MS188) (2); Cell wall organisation > sporopollenin > biosynthesis > acyl-CoA synthetase (ACS5) (1); Cell wall organisation > sporopollenin > biosynthesis > fatty acyl-CoA reductase (MS2) (1); Cell wall organisation > sporopollenin > biosynthesis > hydroxyalkyl alpha-pyrone synthase (4); Cell wall organisation > sporopollenin > biosynthesis > tetraketide alpha-pyrone reductase (TKPR) (4); Cell wall organisation > sporopollenin > biosynthesis > medium-chain fatty acid hydroxylase (DEX2) (1); Cell wall organisation > sporopollenin > biosynthesis > long-chain fatty acid hydroxylase (1)

Cell wall organisation > sporopollenin > biosynthesis > transcriptional regulator (MS1) (1):
BraA10t43934Z

Cell wall organisation > sporopollenin > biosynthesis > transcriptional key regulator (MS188) (2):
- BraA10t43434Z
- BraA02t05997Z

Cell wall organisation > sporopollenin > biosynthesis > acyl-CoA synthetase (ACS5) (1):
BraA09t36973Z

Cell wall organisation > sporopollenin > biosynthesis > fatty acyl-CoA reductase (MS2) (1):
- BraA05t22536Z

Cell wall organisation > sporopollenin > biosynthesis > hydroxyalkyl alpha-pyrone synthase (4):
BraA01t00352Z BraA03t11924Z BraA03t15394Z BraA08t33619Z

Cell wall organisation > sporopollenin > biosynthesis > tetraketide alpha-pyrone reductase (TKPR) (4):
- BraA08t34141Z
- BraA09t39444Z
- BraA09t39445Z
- BraA10t44537Z

Cell wall organisation > sporopollenin > biosynthesis > medium-chain fatty acid hydroxylase (DEX2) (1):
BraA10t42341Z

Cell wall organisation > sporopollenin > biosynthesis > long-chain fatty acid hydroxylase (1):
- BraA07t31166Z
